Gut microbiome atlas model msp_0640: Sulfur metabolism
Organism: unclassified Oscillibacter (metagenomic species pangenome msp_0640)
3 reactions.
The model file names no subsystems; reactions are grouped by the subsystem or pathway that their identifiers have in BiGG, VMH, KEGG or MetaCyc, so a group may be only a fragment of its pathway.

1. 3'-Phospho-5'-adenylyl sulfate 3'(2')-phosphohydrolase, EC 3.1.3.7
   H2O + 3-phosphoadenylylsulfate -> Phosphate + H+ + APS  (cytosol)

2. alkanesulfonate, reduced-FMN:oxygen oxidoreductase, EC 1.14.14.5
   O2 + FMNH2 + Alkanesulfonate -> H2O + FMN + Sulfite + RCHO  (cytosol)

3. Sulfite:oxygen oxidoreductase, EC 1.8.3.1
   H2O + O2 + Sulfite -> H2O2 + Sulfate + H+  (cytosol)